Malonyl-CoA biosynthesis in Ralstonia insidiosa

Class: Lipid metabolism. Proteins placed by automatic annotation (unreviewed entries).

Sub-pathway: malonyl-CoA from acetyl-CoA
Step 1 of 1: biotin carboxylase (EC 6.3.4.14). Genes: A9Y76_14710 (A0A191ZZY2)
  N(6)-biotinyl-L-lysyl-[protein] + hydrogencarbonate + ATP = N(6)-carboxybiotinyl-L-lysyl-[protein] + ADP + phosphate + H(+) [RHEA:13501]
Step 1 of 1: acetyl-CoA carboxytransferase (EC 2.1.3.15). Genes: accD (A9Y76_05485, A0A191ZV32), accA (A9Y76_09925, A0A191ZXC2)
  N(6)-carboxybiotinyl-L-lysyl-[protein] + acetyl-CoA = N(6)-biotinyl-L-lysyl-[protein] + malonyl-CoA [RHEA:54728]

Not placed at a step:
Other members. Genes: A9Y76_04310 (A0A191ZUH2)
